1307443.5 (emmamglass/PATHGENN): Vitamin B6 metabolism
Organism: Fusobacterium hwasookii ChDC F206
3 reactions and 3 genes.
The model file names no subsystems; reactions are grouped by the subsystem or pathway that their identifiers have in BiGG, VMH, KEGG or MetaCyc, so a group may be only a fragment of its pathway.
Identifiers like fhw:RN87_06590 are KEGG genes, often of other species, which seem to stand in for this genome's matching genes.

reaction | equation | compartment | EC | gene rule | PMID
rxn03446_c: O-Phospho-4-hydroxy-L-threonine phospho-lyase (adding water) | 4-(Phosphonooxy)-threonine + H2O → 4-Hydroxy-L-threonine + Phosphate | cytosol | 4.2.3.1 | fhw:RN87_06590 or fln:FLA_4340 | -
rxn03951_c: NAD-dependent threonine 4-phosphate dehydrogenase | NAD + 4-(Phosphonooxy)-threonine ⇌ 2-Amino-3-oxo-4-phosphonooxybutyrate + NADH + H+ | cytosol | 1.1.1.262 | rhk:Kim5_PC00514 | -
rxn05116_c: rxn05116 | H+ + 2-Amino-3-oxo-4-phosphonooxybutyrate → 3-Amino-2-oxopropyl phosphate + CO2 | cytosol | - | rhk:Kim5_PC00514 | -

Genes: fhw:RN87_06590, fln:FLA_4340, rhk:Kim5_PC00514